NAD/NADH phosphorylation and dephosphorylation

Organism: Zea mays HP301
Source: MaizeGDB_E2P2_HP301 E2P2 pathway table (computationally predicted pathway/genome database)

Reaction steps:
1. NAD+ + NADPH <=> NADH + NADP+ (EC 1.6.1.2, 1.6.1.1, 1.6.1.3; PYRNUTRANSHYDROGEN-RXN)
   no enzyme is linked to this step in the database
   follows step 3
2. NAD+ + ATP => H+ + NADP+ + ADP (EC 2.7.1, 2.7.1.23; NAD-KIN-RXN)
   enzyme: enzyme, encoded by Zm00027ab091950, Zm00027ab099120, Zm00027ab142290, Zm00027ab205080, Zm00027ab367740
   follows step 3
3. NADP+ + H2O => NAD+ + phosphate (EC 3.1.3.108; RXN-5822; location: periplasm (sensu Gram-negative Bacteria), cytosol)
   enzyme: nocturnin, encoded by Zm00027ab010380, Zm00027ab010400, Zm00027ab016120, Zm00027ab039810, Zm00027ab049100, Zm00027ab053980, Zm00027ab085890, Zm00027ab153560, Zm00027ab156720, Zm00027ab205220, Zm00027ab205250, Zm00027ab205840, Zm00027ab205850, Zm00027ab275460, Zm00027ab282510, Zm00027ab288620, Zm00027ab288640, Zm00027ab299260, Zm00027ab302810, Zm00027ab335590, Zm00027ab351160, Zm00027ab355040, Zm00027ab362730, Zm00027ab366700, Zm00027ab382260, Zm00027ab387410, Zm00027ab387440, Zm00027ab392070, Zm00027ab412370, Zm00027ab412420, Zm00027ab416650, Zm00027ab428840
   follows step 1
4. 4 H+ [out] + NAD+ [in] + a ubiquinol <=> 5 H+ [in] + NADH [in] + a ubiquinone (EC 7.1.1.2; NADH-DEHYDROG-A-RXN; location: inner membrane (sensu Gram-negative Bacteria))
   no enzyme is linked to this step in the database
5. NADH + ATP => H+ + NADPH + ADP (EC 2.7.1, 2.7.1.86; NADH-KINASE-RXN)
   no enzyme is linked to this step in the database
   follows step 6
6. NADPH + H2O => NADH + phosphate (EC 3.1.3; RXN-7703)
   no enzyme is linked to this step in the database
   follows step 4

Genes (37): Zm00027ab091950, Zm00027ab099120, Zm00027ab142290, Zm00027ab205080, Zm00027ab367740, Zm00027ab010380, Zm00027ab010400, Zm00027ab016120, Zm00027ab039810, Zm00027ab049100, Zm00027ab053980, Zm00027ab085890, Zm00027ab153560, Zm00027ab156720, Zm00027ab205220, Zm00027ab205250, Zm00027ab205840, Zm00027ab205850, Zm00027ab275460, Zm00027ab282510, Zm00027ab288620, Zm00027ab288640, Zm00027ab299260, Zm00027ab302810, Zm00027ab335590, Zm00027ab351160, Zm00027ab355040, Zm00027ab362730, Zm00027ab366700, Zm00027ab382260, Zm00027ab387410, Zm00027ab387440, Zm00027ab392070, Zm00027ab412370, Zm00027ab412420, Zm00027ab416650, Zm00027ab428840

Identifier: PWY-5083
Pathway class: NAD Metabolism
Linked pathways: NAD+ -> NAD de novo biosynthesis I (from aspartate)
Evidence in the reference record: computational

Summary (from the reference record of this pathway):
General Background The pyridine nucleotides coenzymes NAD and NADP are omnipresent in all living organisms and are involved in a vast amount of reactions with an enormous variety of corresponding enzymes (>17% of all classified enzymes). The majority of these enzymes exhibit absolute stereospecificity, and use the coenzymes as acceptors for a hydride ion (H-) or an equivalent thereof originating from the reaction substrate. In most cases there is a specific interaction between the enzyme and the coenzyme, causing a change in the coenzyme stereochemistry. Based on this fact the pyridine nucleotide coenzymes are sometimes referred to as "cosubstrates" [PMID 3157549]. The dynamics and regulative aspects of both phosphorylation and desphosphorylation of NAD and NADH are not well understood. Whereas the importance of e.g. NAD(H) and NADP(H) is obvious through their close involvement in energy metabolism and reductive biosynthesis, their interconversion and the role of some of the participating enzymes requires further research. About This Pathway NAD kinases are found in all organisms indicating a crucial role for this enzyme. The enzymes have been discussed in the context of maintaining a physiological balance of reactive oxygen species (ROS) generated in mitochondria [PMID 15247403], where significant changes in the NADP+/NAD+ ratio arte observed upon oxidative stress [PMID 11337409]. On the other side a novel NADH kinase has been identified in Arabidopsis which is not associated with mitochondria and related metabolic processes. This NADH kinase has been discussed in connection with an increased metabolic flexibility of nicotinamide metabolism by uncoupling NADP+ synthesis from the redox status of the corresponding pool. However, further research is required to precisely describe its physiological role in the cell [PMID 15347288]. The interconversion of NAD+ to NAD(H) can be performed by two enzymes that are included in this pathway, the NAD(P) transhydrogenase (E.C. 1.6.1.1) where another pyridine nucleotide redox carrier is the acceptor of the hydride ion [PMID 10548498], and the NADH-ubiquinone oxidoreductase (E.C. 1.6.5.3), (also referred to as complex I), which couples oxidation of NAD(H) to the reduction of ubiquinone (and vice versa) [PMID 12837548]. The hydrolysis of NADP and NADPH in plants is carried out by corresponding phosphatases in dependence on the plant developmental stages and metabolic requirements. The NADP phosphatase activity correlates with the dormancy state of Avena sativa caryopses being involved in the maintenance of steady ratios of NADP and NADPH during seed imbibition, in spite of likewise increased NAD kinase activities [PMID 10944152]. While all of the processes and reactions mentioned so far are universal, the last two enzymes in this pathway have been described only in certain eukaryotic organisms. NADH kinase has been described only in green plants and several yeast species [PMID 15347288, 642063, 642066], and NADPH phosphatase was described only in Zea mays [PMID 16658848].
